Clusters of the STRING functional association network
Organism: Edwardsiella ictaluri

Mixed, incl. Protein transmembrane transport, and DNA integration: ARD38215.1, dadA, ARD38331.1, ARD38506.1, ARD38606.1, ARD38607.1, ARD38608.1, ARD38609.1, ARD38610.1, B6E78_03695, ARD38767.1, B6E78_05655, ARD38943.1, ARD38944.1, ARD38945.1, ARD38946.1, ARD38947.1, ARD38948.1, ARD38949.1, ARD40880.1, ARD38950.1, ARD38951.1, ARD38952.1, ARD38953.1, ARD38954.1, ARD38955.1, ARD38956.1, ARD39197.1, ARD39198.1, ARD39312.1, ARD39344.1, ARD39345.1, ARD39346.1, ARD39347.1, ARD39348.1, ARD39349.1, ARD40903.1, ARD39350.1, ARD39351.1, ARD39352.1, ARD39353.1, ARD39354.1, ARD39370.1, ARD39371.1, ARD39372.1, ARD39373.1, ARD39374.1, ARD39375.1, B6E78_08350, ARD39381.1, ARD39455.1, ARD39608.1, B6E78_11300, actP, ARD40016.1, ARD40214.1, ARD40338.1, B6E78_16800
Mixed, incl. Protein transmembrane transport, and Hcp1-like superfamily: B6E78_05655, ARD38943.1, ARD38944.1, ARD38945.1, ARD38946.1, ARD38947.1, ARD38948.1, ARD38949.1, ARD40880.1, ARD38950.1, ARD38951.1, ARD38952.1, ARD38953.1, ARD38954.1, ARD38955.1, ARD38956.1, ARD39312.1, ARD39344.1, ARD39345.1, ARD39346.1, ARD39347.1, ARD39348.1, ARD39349.1, ARD40903.1, ARD39350.1, ARD39351.1, ARD39352.1, ARD39353.1, ARD39354.1, ARD39455.1, B6E78_11300, ARD40214.1
Protein transmembrane transport, and Hcp1-like superfamily: ARD38943.1, ARD38944.1, ARD38945.1, ARD38946.1, ARD38947.1, ARD38948.1, ARD38949.1, ARD40880.1, ARD38950.1, ARD38951.1, ARD38952.1, ARD38953.1, ARD38954.1, ARD38955.1, ARD38956.1, ARD39455.1, B6E78_11300
Protein transmembrane transport: ARD38943.1, ARD38944.1, ARD38945.1, ARD38947.1, ARD38948.1, ARD38949.1, ARD38950.1, ARD38952.1, ARD38954.1, ARD38955.1, ARD38956.1
Hcp1-like superfamily, and Protein transmembrane transport: ARD38943.1, ARD38944.1, ARD38945.1, ARD38949.1, ARD38950.1, ARD38952.1
Mixed, incl. Integral membrane protein TerC, and Glycine zipper: ARD39312.1, ARD39344.1, ARD39345.1, ARD39346.1, ARD39347.1, ARD39348.1, ARD39349.1, ARD40903.1, ARD39350.1, ARD39351.1, ARD39352.1, ARD39353.1, ARD39354.1, ARD40214.1
Mixed, incl. Von Willebrand factor (vWF) type A domain, and Siderophore metabolic process: ARD39347.1, ARD39348.1, ARD39349.1, ARD39350.1, ARD39351.1, ARD39352.1, ARD39353.1
Mixed, incl. DNA integration, and Helix-turn-helix domain: ARD38215.1, dadA, ARD38331.1, ARD38506.1, ARD38606.1, ARD38607.1, ARD38608.1, ARD38609.1, ARD38610.1, B6E78_03695, ARD38767.1, ARD39197.1, ARD39198.1, ARD39370.1, ARD39371.1, ARD39372.1, ARD39373.1, ARD39374.1, ARD39375.1, B6E78_08350, ARD39381.1, ARD39608.1, actP, ARD40016.1, ARD40338.1, B6E78_16800
Mixed, incl. DNA integration, and Cell aggregation: ARD38215.1, dadA, ARD38331.1, ARD38506.1, ARD38767.1, ARD39197.1, ARD39198.1, ARD39370.1, ARD39371.1, ARD39372.1, ARD39373.1, ARD39374.1, ARD39375.1, B6E78_08350, ARD39381.1, ARD39608.1, actP, ARD40016.1, ARD40338.1, B6E78_16800
Mixed, incl. Pfam phage integrase family, and Helix-turn-helix domain: ARD39197.1, ARD39198.1, ARD39370.1, ARD39371.1, ARD39372.1, ARD39373.1, ARD39374.1, ARD39375.1, ARD39381.1, ARD39608.1, B6E78_16800
Mixed, incl. Prophage CP4-57 regulatory protein (AlpA), and Biological process involved in interaction with host: ARD39197.1, ARD39371.1, ARD39373.1, ARD39374.1, ARD39375.1
Mixed, incl. rRNA pseudouridine synthase activity, and GTP binding domain: ARD38294.1, ARD38629.1, nudJ, ARD38677.1, cmk, B6E78_05050, rsfS, rlmH, rlpA, ARD39101.1, der, ARD39272.1, ARD39421.1, rsmD, engB, rlmB, obgE, ARD40176.1, ARD40327.1, ARD40365.1
Mixed, incl. RidA, conserved site, and Alanine catabolic process: ARD38215.1, dadA, ARD38331.1, ARD38506.1, ARD38767.1
Mixed, incl. rRNA pseudouridine synthase activity, and 50S ribosomal protein L30e-like: ARD38294.1, ARD38677.1, cmk, B6E78_05050, der, ARD39272.1, ARD39421.1, rsmD, engB, rlmB, obgE, ARD40327.1, ARD40365.1
Mixed, incl. Helix-turn-helix domain, and Pfam phage integrase family: ARD38606.1, ARD38607.1, ARD38608.1, ARD38609.1, ARD38610.1
Transposition, and DNA integration: ARD38026.1, ARD38156.1, ARD38157.1, ARD38158.1, ARD38273.1, ARD38366.1, ARD40854.1, B6E78_03285, ARD38619.1, ARD40861.1, ARD38620.1, ARD40862.1, ARD38941.1, ARD40879.1, B6E78_06810, ARD39182.1, B6E78_08755, ARD39453.1, ARD39454.1, ARD39456.1, B6E78_08835, B6E78_11355, ARD40576.1
Transposition, and Integrase, catalytic core: ARD38026.1, ARD38156.1, ARD38157.1, ARD38158.1, ARD38273.1, ARD38366.1, ARD40854.1, ARD38941.1, ARD40879.1, B6E78_06810, ARD39182.1, B6E78_08755, ARD39453.1, ARD39454.1, ARD39456.1, B6E78_11355
Mixed, incl. Integrase, catalytic core, and Transposase: ARD38026.1, ARD38156.1, ARD38157.1, ARD38158.1, ARD38273.1, ARD38366.1, ARD40854.1, ARD38941.1, ARD40879.1, B6E78_06810, B6E78_11355
Mixed, incl. Integrase, catalytic core, and Transposase DDE domain: ARD38026.1, ARD38156.1, ARD38157.1, ARD38158.1, ARD38273.1, B6E78_06810
50S ribosomal protein L30e-like, and Pseudouridine synthase, RluA-like, conserved site: ARD38677.1, engB, rlmB, ARD40327.1, ARD40365.1
Mixed, incl. DNA modification, and Protein of unknown function DUF262: ARD40837.1, B6E78_00810, B6E78_01605, ARD38499.1, ARD38500.1, B6E78_03660, ARD38612.1, ARD38613.1, ARD38614.1, ARD38615.1, ARD38616.1, ARD38617.1, ARD38618.1, B6E78_04635, B6E78_04645, B6E78_07240, ARD39201.1, ARD40896.1, ARD39202.1, ARD39203.1, B6E78_07395, ARD39228.1, ARD39376.1, ARD39377.1, ARD39378.1, B6E78_08325, ARD40913.1, ARD39468.1, ARD39469.1, B6E78_09675, ARD39610.1, ARD39611.1, ARD39612.1, ARD39613.1, ARD39614.1, ARD39615.1, ARD39616.1, ARD39617.1, B6E78_11370, ARD40225.1, B6E78_13330, B6E78_15485, ARD40597.1, ARD40598.1
DNA modification, and Protein of unknown function DUF262: B6E78_01605, ARD38499.1, ARD38500.1, B6E78_03660, ARD38612.1, ARD38613.1, ARD38614.1, ARD38615.1, ARD38616.1, ARD38617.1, ARD38618.1, B6E78_04645, B6E78_07240, ARD39201.1, ARD40896.1, ARD39202.1, ARD39203.1, ARD39376.1, ARD39377.1, ARD39378.1, B6E78_08325, ARD40913.1, ARD39468.1, ARD39469.1, B6E78_09675, ARD39610.1, ARD39611.1, ARD39612.1, ARD39613.1, ARD39614.1, ARD39615.1, ARD39616.1, ARD39617.1, B6E78_11370, ARD40225.1, B6E78_13330, B6E78_15485, ARD40597.1, ARD40598.1
DNA modification, and Protein of unknown function DUF262: B6E78_03660, ARD38612.1, ARD38613.1, ARD38614.1, ARD38615.1, ARD38616.1, ARD38617.1, ARD38618.1, B6E78_04645, ARD40896.1, ARD39202.1, ARD39203.1, ARD39376.1, ARD39377.1, ARD39378.1, B6E78_08325, ARD40913.1, ARD39468.1, ARD39469.1, B6E78_09675, ARD39610.1, ARD39611.1, ARD39612.1, ARD39613.1, ARD39614.1, ARD39615.1, ARD39616.1, ARD39617.1, B6E78_11370, ARD40225.1, B6E78_13330, B6E78_15485, ARD40597.1, ARD40598.1
DNA modification, and Protein of unknown function DUF262: B6E78_03660, ARD38612.1, ARD38613.1, ARD38614.1, ARD38615.1, ARD38616.1, ARD38617.1, ARD38618.1, B6E78_04645, ARD40896.1, ARD39202.1, ARD39203.1, ARD39376.1, ARD39377.1, ARD39378.1, B6E78_08325, ARD40913.1, ARD39468.1, ARD39469.1, B6E78_11370, ARD40225.1, B6E78_13330, B6E78_15485, ARD40597.1, ARD40598.1
Endodeoxyribonuclease complex: B6E78_03660, B6E78_04645, ARD40896.1, ARD39202.1, ARD39203.1, ARD40913.1, ARD39468.1, ARD39469.1, B6E78_11370, ARD40225.1, B6E78_13330
EcoEI R protein C-terminal, and Type I restriction modification DNA specificity domain: ARD40896.1, ARD39202.1, ARD39203.1, ARD40913.1, ARD39468.1, ARD39469.1
Protein of unknown function DUF262, and Defense response: ARD38613.1, ARD38614.1, ARD38615.1, ARD38616.1, ARD38617.1, ARD38618.1
Mixed, incl. Inovirus Gp2, and Defense response: B6E78_09675, ARD39610.1, ARD39611.1, ARD39612.1, ARD39613.1, ARD39614.1
Protein of unknown function DUF262, and MFS_1 like family: B6E78_01605, ARD38499.1, ARD38500.1, B6E78_07240, ARD39201.1
Pseudouridine synthase, RsuA/RluB/E/F, and Conserved hypothetical protein 95: ARD38294.1, cmk, B6E78_05050, der, rsmD
Mixed, incl. RNA capping, and RlpA-like domain superfamily: rsfS, rlmH, rlpA, ARD39101.1, ARD40176.1
DNA replication, and DNA damage: sulA, B6E78_01175, ruvC, ruvA, ruvB, ARD38216.1, topB, ARD38254.1, ARD38292.1, topA, ARD38404.1, nth, ARD38664.1, ARD38842.1, uvrB, nei, ARD39093.1, ARD39143.1, ung, ARD39192.1, dnaQ, recX, recA, mutS, ARD39477.1, ARD39543.1, uvrA, priA, polA, dnaA, ARD39868.1, recF, mutM, rep, ARD39960.1, ARD39964.1, lexA, ARD40056.1, mutL, dnaG, ARD40247.1, radA, rapA, ARD40367.1, xni, ARD40486.1, dinB, dnaX, ARD40669.1, recR, ARD40717.1, sbcD, hda, ligA, dinG, nfo
DNA replication, and DNA repair: B6E78_01175, ruvC, ruvA, ruvB, ARD38216.1, topB, ARD38254.1, ARD38292.1, topA, nth, ARD38664.1, ARD38842.1, uvrB, nei, ARD39093.1, ARD39143.1, ung, dnaQ, recX, recA, mutS, ARD39477.1, ARD39543.1, uvrA, priA, polA, dnaA, ARD39868.1, recF, mutM, rep, ARD39960.1, ARD39964.1, ARD40056.1, mutL, dnaG, ARD40247.1, radA, rapA, ARD40367.1, xni, ARD40486.1, dnaX, ARD40669.1, recR, ARD40717.1, sbcD, hda, ligA, dinG, nfo
DNA repair, and DNA helicase activity: B6E78_01175, ruvC, ruvA, ruvB, ARD38216.1, topB, ARD38254.1, nth, ARD38842.1, uvrB, nei, ung, recX, recA, mutS, uvrA, priA, polA, mutM, rep, ARD39960.1, ARD39964.1, mutL, radA, rapA, ARD40367.1, xni, ARD40717.1, sbcD, ligA, dinG, nfo
Base excision repair, and Helicase superfamily c-terminal domain: ARD38216.1, topB, ARD38254.1, nth, ARD38842.1, nei, ung, polA, mutM, ARD39964.1, rapA, ARD40367.1, xni, ARD40717.1, sbcD, dinG, nfo
Helicase superfamily c-terminal domain, and DNA repair complex: ARD38216.1, topB, ARD38842.1, ARD39964.1, rapA, ARD40367.1, xni, ARD40717.1, sbcD, dinG
Mixed, incl. 5-3 exonuclease, and ATP-dependent helicase, C-terminal: ARD38842.1, rapA, ARD40367.1, xni, dinG
Base excision repair: ARD38254.1, nth, nei, ung, polA, mutM, nfo
DNA damage sensor activity, and Nucleotide excision repair: uvrB, recX, recA, mutS, uvrA, priA, rep, ARD39960.1, mutL, radA, ligA
Nucleotide excision repair: uvrB, uvrA, rep, ARD39960.1, ligA
